Homologous recombination - Pseudomonas cremoricolorata
KEGG pathway psw03440
Organism: Pseudomonas cremoricolorata (Prokaryotes > Bacteria > other Gammaproteobacteria > Pseudomonas)
The steps and any description are KEGG's general ones. This genome's genes are matched to them by orthology.
Only part of this genome's gene assignments is listed here.
Class: Genetic Information Processing > Replication and repair

Genes:
LK03_02560: polynucleotide phosphorylase/polyadenylase [K00962; EC 2.7.7.8]
LK03_11270: crossover junction endodeoxyribonuclease RuvC [K01159; EC 3.1.21.10]
LK03_03090: DNA helicase [K02314; EC 5.6.2.3]
LK03_07400: DNA primase [K02316; EC 2.7.7.101]
LK03_06585: DNA polymerase I [K02335; EC 2.7.7.7]
LK03_11005: DNA polymerase III subunit alpha [K02337; EC 2.7.7.7]
LK03_06230: DNA polymerase III subunit beta [K02338; EC 2.7.7.7]
LK03_10250: DNA polymerase III subunit chi [K02339; EC 2.7.7.7]
LK03_08295: DNA polymerase III subunit delta [K02340; EC 2.7.7.7]
LK03_20885: DNA polymerase III subunit delta' [K02341; EC 2.7.7.7]
LK03_03980: DNA polymerase III subunit epsilon [K02342; EC 2.7.7.7]
LK03_14305: DNA polymerase III subunit epsilon [K02342; EC 2.7.7.7]
LK03_20160: DNA polymerase III subunit gamma/tau [K02343; EC 2.7.7.7]
LK03_07915: single-stranded DNA-binding protein [K03111]
LK03_14830: single-stranded DNA-binding protein [K03111]
LK03_19665: DNA topoisomerase III [K03169; EC 5.6.2.1]
LK03_20555: chromosome segregation protein SMC [K03546]
LK03_20550: exonuclease SbcD [K03547]
ruvB (LK03_11280): ATP-dependent DNA helicase RuvB [K03551; EC 5.6.2.4]
LK03_08795: exodeoxyribonuclease V subunit alpha [K03581; EC 3.1.11.5]
LK03_08790: exodeoxyribonuclease V subunit beta [K03582; EC 3.1.11.5]
LK03_08785: exodeoxyribonuclease V subunit gamma [K03583; EC 3.1.11.5]
LK03_21260: ATP-dependent DNA helicase RecQ [K03654; EC 5.6.2.4]
LK03_05625: ATP-dependent DNA helicase RecG [K03655; EC 5.6.2.4]
LK03_04330: DNA/RNA helicase [K03657; EC 5.6.2.4]
uvrD (LK03_05785): DNA-dependent helicase II [K03657; EC 5.6.2.4]
LK03_04635: primosomal protein N' [K04066; EC 5.6.2.4]
recR (LK03_20150): recombination protein RecR [K06187]
